Cellular respiration > oxidative phosphorylation > ATP synthase complex > peripheral MF1 subcomplex > subunit delta_
Allium sativum, MapMan bin assignment (PLAZA 5.0)

Identifier: 2.4.6.2.5
Parent bin: Cellular respiration > oxidative phosphorylation > ATP synthase complex > peripheral MF1 subcomplex

Genes assigned to this bin (5):
Asa2G04981, Asa2G06767, Asa4G01001, Asa7G04992, Asa2G04982
